L-tryptophan biosynthesis in Cohnella cholangitidis

Class: Amino-acid biosynthesis. Proteins placed by automatic annotation (unreviewed entries).

Sub-pathway: L-tryptophan from chorismate
Step 1 of 5: anthranilate synthase (EC 4.1.3.27). Genes: trpE (FPL14_26875, A0A7G5C5A1)
  chorismate + L-glutamine = anthranilate + pyruvate + L-glutamate + H(+) [RHEA:21732]
Step 2 of 5: anthranilate phosphoribosyltransferase (EC 2.4.2.18). Genes: trpD (FPL14_26880, A0A7G5C5A2)
  N-(5-phospho-beta-D-ribosyl)anthranilate + diphosphate = 5-phospho-alpha-D-ribose 1-diphosphate + anthranilate [RHEA:11768]
Step 3 of 5: phosphoribosylanthranilate isomerase (EC 5.3.1.24). Genes: trpF (FPL14_26890, A0A7G5C5A4)
  N-(5-phospho-beta-D-ribosyl)anthranilate = 1-(2-carboxyphenylamino)-1-deoxy-D-ribulose 5-phosphate [RHEA:21540]
Step 4 of 5: indole-3-glycerol-phosphate synthase (EC 4.1.1.48). Genes: trpC (FPL14_26885, A0A7G5C5A3)
  1-(2-carboxyphenylamino)-1-deoxy-D-ribulose 5-phosphate + H(+) = (1S,2R)-1-C-(indol-3-yl)glycerol 3-phosphate + CO2 + H2O [RHEA:23476]
Step 5 of 5: tryptophan synthase (EC 4.2.1.20). Genes: FPL14_08650 (A0A7G5BWC1), trpA (FPL14_09240, A0A7G5BWL8), trpB (FPL14_26895, A0A7G5C5A5), trpA (FPL14_26900, A0A7G5C5A6)
  (1S,2R)-1-C-(indol-3-yl)glycerol 3-phosphate + L-serine = D-glyceraldehyde 3-phosphate + L-tryptophan + H2O [RHEA:10532]
